Organism: Solanum tuberosum
Source: MapMan bin assignment (PLAZA 5.0)

Genes assigned to this bin (1):
- LOC102592767 (pantoate--beta-alanine ligase)

MapMan bin: Coenzyme metabolism > coenzyme A biosynthesis > pantothenate biosynthesis > pantoate:beta-alanine ligase
Identifier: 7.4.1.2
Parent bin: Coenzyme metabolism > coenzyme A biosynthesis > pantothenate biosynthesis
